A KEGG organism pathway
Organism: Achromobacter xylosoxidans A8 (Prokaryotes > Bacteria > Betaproteobacteria > Achromobacter)
Genes are placed on KEGG's reference pathway by orthology. The organism may not use every step.

Reaction sequence 1
1) Pyruvate => (S)-2-Acetolactate. (S)-2-Acetolactate + CO2 <=> 2 Pyruvate (R00226, EC 2.2.1.6). Catalysed by acetolactate synthase I/II/III large subunit: ilvB1 (AXYL_00060), atrC (AXYL_00539), ilvB2 (AXYL_00803), ilvB3 (AXYL_01238), AXYL_03046, AXYL_03087, AXYL_03092, AXYL_04688, AXYL_05024, AXYL_05048, AXYL_05508; acetolactate synthase I/III small subunit: ilvN (AXYL_01239).
2) (S)-2-Acetolactate <=> 3-Hydroxy-3-methyl-2-oxobutanoic acid (R05071, EC 1.1.1.86). Catalysed by ketol-acid reductoisomerase: ilvC (AXYL_01240).
3) 3-Hydroxy-3-methyl-2-oxobutanoic acid <=> (R)-2,3-Dihydroxy-3-methylbutanoate. (R)-2,3-Dihydroxy-3-methylbutanoate + NADP+ <=> 3-Hydroxy-3-methyl-2-oxobutanoic acid + NADPH + H+ (R04440, EC 1.1.1.86). Catalysed by ketol-acid reductoisomerase: ilvC.
- Alternative to steps 2-3: (S)-2-Acetolactate => (R)-2,3-Dihydroxy-3-methylbutanoate. (R)-2,3-Dihydroxy-3-methylbutanoate + NADP+ <=> (S)-2-Acetolactate + NADPH + H+ (R04439, EC 1.1.1.86). Catalysed by ketol-acid reductoisomerase: ilvC.
4) (R)-2,3-Dihydroxy-3-methylbutanoate => 3-Methyl-2-oxobutanoic acid. (R)-2,3-Dihydroxy-3-methylbutanoate <=> 3-Methyl-2-oxobutanoic acid + H2O (R04441, EC 4.2.1.9). Catalysed by dihydroxy-acid dehydratase: ilvD1 (AXYL_00765), ilvD2 (AXYL_03789), ilvD3 (AXYL_05937).
5) 3-Methyl-2-oxobutanoic acid => L-Valine. L-Valine + 2-Oxoglutarate <=> 3-Methyl-2-oxobutanoic acid + L-Glutamate (R01214, EC 2.6.1.42). Catalysed by branched-chain amino acid aminotransferase: ilvE (AXYL_01012), AXYL_01507.
6) New starting compound: 2-Oxobutanoate => (S)-2-Aceto-2-hydroxybutanoate. Pyruvate + 2-Oxobutanoate <=> (S)-2-Aceto-2-hydroxybutanoate + CO2 (R08648, EC 2.2.1.6). Catalysed by acetolactate synthase I/II/III large subunit: ilvB1, atrC, ilvB2, ilvB3, AXYL_03046, AXYL_03087, AXYL_03092, AXYL_04688, AXYL_05024, AXYL_05048, AXYL_05508; acetolactate synthase I/III small subunit: ilvN.
7) (S)-2-Aceto-2-hydroxybutanoate <=> (R)-3-Hydroxy-3-methyl-2-oxopentanoate (R05069, EC 1.1.1.86). Catalysed by ketol-acid reductoisomerase: ilvC.
8) (R)-3-Hydroxy-3-methyl-2-oxopentanoate <=> (R)-2,3-Dihydroxy-3-methylpentanoate. (R)-2,3-Dihydroxy-3-methylpentanoate + NADP+ <=> (R)-3-Hydroxy-3-methyl-2-oxopentanoate + NADPH + H+ (R05068, EC 1.1.1.86). Catalysed by ketol-acid reductoisomerase: ilvC.
9) (R)-2,3-Dihydroxy-3-methylpentanoate => (S)-3-Methyl-2-oxopentanoic acid. (R)-2,3-Dihydroxy-3-methylpentanoate <=> (S)-3-Methyl-2-oxopentanoic acid + H2O (R05070, EC 4.2.1.9). Catalysed by dihydroxy-acid dehydratase: ilvD1, ilvD2, ilvD3.
10) (S)-3-Methyl-2-oxopentanoic acid => L-Isoleucine. L-Isoleucine + 2-Oxoglutarate <=> (S)-3-Methyl-2-oxopentanoic acid + L-Glutamate (R02199, EC 2.6.1.42). Catalysed by branched-chain amino acid aminotransferase: ilvE, AXYL_01507.

Reaction sequence 2
1) 3-Methyl-2-oxobutanoic acid + Acetyl-CoA => alpha-Isopropylmalate. alpha-Isopropylmalate + CoA <=> Acetyl-CoA + 3-Methyl-2-oxobutanoic acid + H2O (R01213, EC 2.3.3.13). Catalysed by 2-isopropylmalate synthase: leuA (AXYL_00138).
2) alpha-Isopropylmalate <=> (2R,3S)-3-Isopropylmalate. alpha-Isopropylmalate <=> 2-Isopropylmaleate + H2O (R03968, EC 4.2.1.33). Catalysed by 3-isopropylmalate/(R)-2-methylmalate dehydratase large subunit: leuC1 (AXYL_02234), leuC2 (AXYL_02693), leuC3 (AXYL_06237); 3-isopropylmalate/(R)-2-methylmalate dehydratase small subunit: leuD1 (AXYL_02235), leuD2 (AXYL_02694), leuD3 (AXYL_06236). Then: (2R,3S)-3-Isopropylmalate <=> 2-Isopropylmaleate + H2O (R04001, EC 4.2.1.33). Catalysed by 3-isopropylmalate/(R)-2-methylmalate dehydratase large subunit: leuC1, leuC2, leuC3; 3-isopropylmalate/(R)-2-methylmalate dehydratase small subunit: leuD1, leuD2, leuD3.
3) (2R,3S)-3-Isopropylmalate => 4-Methyl-2-oxopentanoate. (2R,3S)-3-Isopropylmalate + NAD+ <=> (2S)-2-Isopropyl-3-oxosuccinate + NADH + H+ (R04426, EC 1.1.1.85). Catalysed by 3-isopropylmalate dehydrogenase: leuB1 (AXYL_02236), leuB2 (AXYL_03894). Then: 4-Methyl-2-oxopentanoate + CO2 <=> (2S)-2-Isopropyl-3-oxosuccinate (R01652). Non-enzymatic.

Reaction sequence 3 (genes listed for only part of it)
1) Pyruvate => (R)-2-Methylmalate. Reaction R07399. No gene is listed for this step.
2) (R)-2-Methylmalate => 2-Methylmaleate. (R)-2-Methylmalate <=> 2-Methylmaleate + H2O (R03896, EC 4.2.1.35). Catalysed by 3-isopropylmalate/(R)-2-methylmalate dehydratase large subunit: leuC1, leuC2, leuC3; 3-isopropylmalate/(R)-2-methylmalate dehydratase small subunit: leuD1, leuD2, leuD3.
3) 2-Methylmaleate => D-erythro-3-Methylmalate. 2-Methylmaleate + H2O <=> D-erythro-3-Methylmalate (R03898, EC 4.2.1.35). Catalysed by 3-isopropylmalate/(R)-2-methylmalate dehydratase large subunit: leuC1, leuC2, leuC3; 3-isopropylmalate/(R)-2-methylmalate dehydratase small subunit: leuD1, leuD2, leuD3.
4) D-erythro-3-Methylmalate => 2-Oxobutanoate. 2-Oxobutanoate + CO2 + NADH + H+ <=> D-erythro-3-Methylmalate + NAD+ (R00994, EC 1.1.1.85). Catalysed by 3-isopropylmalate dehydrogenase: leuB1, leuB2.

Further reactions
- L-Threonine => 2-Oxobutanoate. L-Threonine <=> 2-Oxobutanoate + Ammonia (R00996, EC 4.3.1.19). Catalysed by threonine dehydratase: AXYL_00010, tdcB (AXYL_01246), ilvA1 (AXYL_03080), ilvA2 (AXYL_06123); L-serine/L-threonine ammonia-lyase: AXYL_00695.
- L-Leucine <=> 4-Methyl-2-oxopentanoate. L-Leucine + 2-Oxoglutarate <=> 4-Methyl-2-oxopentanoate + L-Glutamate (R01090, EC 2.6.1.42). Catalysed by branched-chain amino acid aminotransferase: ilvE, AXYL_01507.

Name of this pathway: Valine, leucine and isoleucine biosynthesis - Achromobacter xylosoxidans A8
KEGG pathway axy00290
Class: Metabolism > Amino acid metabolism

Modules complete in this genome
- Valine/isoleucine biosynthesis, pyruvate => valine / 2-oxobutanoate => isoleucine (M00019)
- Isoleucine biosynthesis, threonine => 2-oxobutanoate => isoleucine (M00570)
- Leucine biosynthesis, 2-oxoisovalerate => 2-oxoisocaproate (M00432)
